One subsystem of 2490857.3 (emmamglass/ProbioticsAndWomensHealth), a genome-scale metabolic model of Lautropia dentalis: 4 reactions and 5 genes.
The model file names no subsystems; reactions are grouped by the subsystem or pathway that their identifiers have in BiGG, VMH, KEGG or MetaCyc, so a group may be only a fragment of its pathway.
Gene identifiers with a prefix, such as ros:CTJ15_16450, appear to be sequence matches in KEGG and can belong to other species.

1. 2-Dehydro-3-deoxy-L-arabinonate hydro-lyase, EC 4.2.1.141, 4.2.1.43
   2-Dehydro-3-deoxy-L-pentonate -> 2,5-Dioxopentanoate + H2O  (cytosol)
   Genes: ros:CTJ15_16450

2. L-ascorbate 6-phosphate lactonase, EC 3.1.1.-
   L-Ascorbate 6-phosphate + H2O <-> 3-keto-L-gulonate-6-phosphate  (cytosol)
   Genes: saci:Sinac_5692 or acg:AWM71_03535

3. L-Gulono-1,4-lactone lactonohydrolase, EC 3.1.1.17, 3.1.1.25
   L-Gulonolactone + H2O <-> Gulonate + H+  (cytosol)
   Genes: lyg:C1N55_02070

4. AA oxidase, EC 1.10.3.3
   2 L-Ascorbate + O2 + 2 H+ -> 2 Dehydroascorbate + 2 H2O  (cytosol)
   Genes: mmai:sS8_0210

Subsystem: Ascorbate and aldarate metabolism